Lipopolysaccharide biosynthesis in Nitratireductor basaltis

Class: Bacterial outer membrane biogenesis. Proteins placed by automatic annotation (unreviewed entries).

Member: 3-deoxy-8-phosphooctulonate synthase (EC 2.5.1.55). Genes: kdsA (EL18_01002, A0A084UAI9)
  D-arabinose 5-phosphate + phosphoenolpyruvate + H2O = 3-deoxy-alpha-D-manno-2-octulosonate-8-phosphate + phosphate [RHEA:14053]
